# Cysteine and methionine metabolism - Cellulomonas fengjieae
KEGG pathway cfen00270
Organism: Cellulomonas fengjieae (Prokaryotes > Bacteria > Actinomycetota > Cellulomonas)
Derived from the reference map by orthology, which does not show that the pathway is active here.
Class: Metabolism > Amino acid metabolism

Methionine biosynthesis, aspartate => homoserine => methionine (module M00017, complete in this genome)
1) L-Aspartate => 4-Phospho-L-aspartate. ATP + L-Aspartate <=> ADP + 4-Phospho-L-aspartate (R00480, EC 2.7.2.4). Catalysed by aspartate kinase: KG102_15630.
2) 4-Phospho-L-aspartate => L-Aspartate 4-semialdehyde. L-Aspartate 4-semialdehyde + Orthophosphate + NADP+ <=> 4-Phospho-L-aspartate + NADPH + H+ (R02291, EC 1.2.1.11). Catalysed by aspartate-semialdehyde dehydrogenase: KG102_15625.
3) L-Aspartate 4-semialdehyde <=> L-Homoserine. L-Homoserine + NAD+ <=> L-Aspartate 4-semialdehyde + NADH + H+ (R01773, EC 1.1.1.3). Catalysed by homoserine dehydrogenase: KG102_03920. Alternatively: L-Homoserine + NADP+ <=> L-Aspartate 4-semialdehyde + NADPH + H+ (R01775, EC 1.1.1.3). Catalysed by homoserine dehydrogenase: KG102_03920.
4) L-Homoserine <=> O-Succinyl-L-homoserine. Succinyl-CoA + L-Homoserine <=> CoA + O-Succinyl-L-homoserine (R01777, EC 2.3.1.46). Catalysed by homoserine O-acetyltransferase/O-succinyltransferase: KG102_01685.
5) O-Succinyl-L-homoserine => L-Cystathionine. O-Succinyl-L-homoserine + L-Cysteine <=> L-Cystathionine + Succinate (R03260, EC 2.5.1.48). Catalysed by cystathionine gamma-synthase: KG102_03270, KG102_11645.
6) From the product of step 3: L-Homoserine => O-Phospho-L-homoserine. ATP + L-Homoserine <=> ADP + O-Phospho-L-homoserine (R01771, EC 2.7.1.39). Catalysed by homoserine kinase: KG102_03930.
7) O-Phospho-L-homoserine => L-Cystathionine. Reaction R13363. No gene is listed for this step.
8) L-Cystathionine => L-Homocysteine. L-Cystathionine + H2O <=> L-Homocysteine + Ammonia + Pyruvate (R01286, EC 4.4.1.13). Catalysed by cysteine-S-conjugate beta-lyase: KG102_00405.
9) L-Homocysteine => L-Methionine. 5-Methyltetrahydropteroyltri-L-glutamate + L-Homocysteine <=> Tetrahydropteroyltri-L-glutamate + L-Methionine (R04405, EC 2.1.1.14). Catalysed by 5-methyltetrahydropteroyltriglutamate--homocysteine methyltransferase: metE (KG102_00410).

Cysteine biosynthesis, serine => cysteine (module M00021, complete in this genome)
1) L-Serine <=> O-Acetyl-L-serine. L-Serine + Acetyl-CoA <=> O-Acetyl-L-serine + CoA (R00586, EC 2.3.1.30). Catalysed by serine O-acetyltransferase: cysE (KG102_05990).
2) O-Acetyl-L-serine + Hydrogen sulfide => L-Cysteine. O-Acetyl-L-serine + Hydrogen sulfide <=> L-Cysteine + Acetate (R00897, EC 2.5.1.47). Catalysed by cysteine synthase: cysK (KG102_05995).

Methionine degradation (module M00035, partly present)
1) L-Methionine => S-Adenosyl-L-methionine. Orthophosphate + Diphosphate + S-Adenosyl-L-methionine <=> ATP + L-Methionine + H2O (R00177, EC 2.5.1.6). Catalysed by S-adenosylmethionine synthetase: metK (KG102_09200).
2) S-Adenosyl-L-methionine => S-Adenosyl-L-homocysteine. Reaction R04858. No gene is listed for this step.
3) S-Adenosyl-L-homocysteine => L-Homocysteine. S-Adenosyl-L-homocysteine + H2O <=> Adenosine + L-Homocysteine (R00192, EC 3.13.2.1). Catalysed by adenosylhomocysteinase: KG102_11815.
4) L-Serine + L-Homocysteine => L-Cystathionine. L-Serine + L-Homocysteine <=> L-Cystathionine + H2O (R01290, EC 4.2.1.22). Catalysed by cystathionine beta-synthase: KG102_03215.

Cysteine biosynthesis, methionine => cysteine (module M00609, partly present)
1) L-Methionine => S-Adenosyl-L-methionine. Reaction R00177 (metK), as in step 1 of module M00035.
2) S-Adenosyl-L-methionine => S-Adenosyl-L-homocysteine. Reaction R10404. No gene is listed for this step.
3) S-Adenosyl-L-homocysteine => S-Ribosyl-L-homocysteine. S-Adenosyl-L-homocysteine + H2O <=> S-Ribosyl-L-homocysteine + Adenine (R00194, EC 3.2.2.9). Catalysed by adenosylhomocysteine nucleosidase: mtnN (KG102_05465).
4) S-Ribosyl-L-homocysteine => L-Homocysteine. S-Ribosyl-L-homocysteine <=> (S)-4,5-Dihydroxypentane-2,3-dione + L-Homocysteine (R01291, EC 4.4.1.21). Catalysed by S-ribosylhomocysteine lyase: KG102_05470.
5) L-Homocysteine => L-Cystathionine. Reaction R10305. No gene is listed for this step.
6) L-Cystathionine <=> L-Cysteine. Reaction R01001. No gene is listed for this step.

Further reactions
  5'-Methylthioadenosine => 5-Methylthio-D-ribose. 5'-Methylthioadenosine + H2O <=> Adenine + 5-Methylthio-D-ribose (R01401, EC 3.2.2.9). Catalysed by adenosylhomocysteine nucleosidase: mtnN.
  5'-Methylthioadenosine => S-Methyl-5-thio-D-ribose 1-phosphate. 5'-Methylthioadenosine + Orthophosphate <=> Adenine + S-Methyl-5-thio-D-ribose 1-phosphate (R01402, EC 2.4.2.28). Catalysed by purine-nucleoside/S-methyl-5'-thioadenosine phosphorylase / adenosine deaminase: pgeF (KG102_07120).
  Methanethiol => L-Methionine. O-Acetyl-L-homoserine + Methanethiol <=> L-Methionine + Acetate (R00651, EC 2.5.1.49). Catalysed by O-acetylhomoserine (thiol)-lyase: KG102_01690, KG102_05945.
  L-Homoserine => O-Acetyl-L-homoserine. Acetyl-CoA + L-Homoserine <=> CoA + O-Acetyl-L-homoserine (R01776, EC 2.3.1.31). Catalysed by homoserine O-acetyltransferase/O-succinyltransferase: KG102_01685.
  O-Acetyl-L-homoserine => L-Homocysteine. O-Acetyl-L-homoserine + Hydrogen sulfide <=> L-Homocysteine + Acetate (R01287, EC 2.5.1.49). Catalysed by O-acetylhomoserine (thiol)-lyase: KG102_01690, KG102_05945.
  O-Acetyl-L-homoserine => L-Homocysteine. O-Acetyl-L-homoserine + Thiosulfate + Thioredoxin + H+ <=> L-Homocysteine + Sulfite + Thioredoxin disulfide + Acetate (R02026). Catalysed by cystathionine gamma-synthase: KG102_03270, KG102_11645; O-acetylhomoserine (thiol)-lyase: KG102_01690, KG102_05945.
  O-Acetyl-L-homoserine => L-Cystathionine. O-Acetyl-L-homoserine + L-Cysteine <=> L-Cystathionine + Acetate (R03217, EC 2.5.1.48). Catalysed by cystathionine gamma-synthase: KG102_03270, KG102_11645.
  O-Succinyl-L-homoserine => 2-Oxobutanoate. O-Succinyl-L-homoserine + H2O <=> 2-Oxobutanoate + Succinate + Ammonia (R00999, EC 2.5.1.48). Catalysed by cystathionine gamma-synthase: KG102_03270, KG102_11645.
  2-Oxobutanoate <=> (S)-2-Aminobutanoate. (S)-2-Aminobutanoate + 2-Oxoglutarate <=> 2-Oxobutanoate + L-Glutamate (R10991, EC 2.6.1.42). Catalysed by branched-chain amino acid aminotransferase: KG102_04515, KG102_09635.
  O-Succinyl-L-homoserine => L-Homocysteine. O-Succinyl-L-homoserine + Hydrogen sulfide <=> L-Homocysteine + Succinate (R01288, EC 2.5.1.48, 2.5.1.-). Catalysed by cystathionine gamma-synthase: KG102_03270, KG102_11645; O-succinylhomoserine sulfhydrylase: KG102_14810.
  L-Cysteine <=> Pyruvate. L-Cysteine + H2O <=> Hydrogen sulfide + Pyruvate + Ammonia (R00782, EC 4.4.1.13). Catalysed by cysteine-S-conjugate beta-lyase: KG102_00405.
  3-Sulfino-L-alanine => 3-Sulfinylpyruvate. 3-Sulfino-L-alanine + 2-Oxoglutarate <=> 3-Sulfinylpyruvate + L-Glutamate (R02619, EC 2.6.1.1). Catalysed by aspartate aminotransferase: KG102_13540.
  Mercaptopyruvate => 3-Mercaptolactate. 3-Mercaptolactate + NAD+ <=> Mercaptopyruvate + NADH + H+ (R03104, EC 1.1.1.27). Catalysed by L-lactate dehydrogenase: KG102_06950.
  Mercaptopyruvate => Pyruvate. Mercaptopyruvate + Thioredoxin <=> Hydrogen sulfide + Pyruvate + Thioredoxin disulfide (R03105, EC 2.8.1.2). Catalysed by thiosulfate/3-mercaptopyruvate sulfurtransferase: KG102_13175.
  L-Cysteine <=> Mercaptopyruvate. L-Cysteine + 2-Oxoglutarate <=> Mercaptopyruvate + Glutamate (R00896, EC 2.6.1.1). Catalysed by aspartate aminotransferase: KG102_13540.
  L-Cysteate <=> 3-Sulfopyruvate. L-Cysteate + 2-Oxoglutarate <=> 3-Sulfopyruvate + L-Glutamate (R02433, EC 2.6.1.1). Catalysed by aspartate aminotransferase: KG102_13540.
  L-Cystine => Thiocysteine. L-Cystine + H2O <=> Pyruvate + Ammonia + Thiocysteine (R02408, EC 4.4.1.13). Catalysed by cysteine-S-conjugate beta-lyase: KG102_00405.
  O-Phospho-L-serine <=> 3-Phosphonooxypyruvate. O-Phospho-L-serine + 2-Oxoglutarate <=> 3-Phosphonooxypyruvate + L-Glutamate (R04173, EC 2.6.1.52). Catalysed by phosphoserine aminotransferase: KG102_02525.
  3-Phosphonooxypyruvate <=> 3-Phospho-D-glycerate. 3-Phospho-D-glycerate + NAD+ <=> 3-Phosphonooxypyruvate + NADH + H+ (R01513, EC 1.1.1.95). Catalysed by D-3-phosphoglycerate dehydrogenase / 2-oxoglutarate reductase: serA (KG102_06985).
  O-Phospho-L-serine => L-Cysteine. O-Phospho-L-serine + Hydrogen sulfide <=> L-Cysteine + Orthophosphate (R07274, EC 2.5.1.47). Catalysed by cysteine synthase: cysK.
  (2R)-3-Sulfolactate <=> 3-Sulfopyruvate. (2R)-3-Sulfolactate + NAD+ <=> 3-Sulfopyruvate + NADH + H+ (R07136, EC 1.1.1.37). Catalysed by malate dehydrogenase: KG102_12840.

Modules complete in this genome
  Cysteine biosynthesis, serine => cysteine (M00021)
  Methionine biosynthesis, aspartate => homoserine => methionine (M00017)
